Clusters of the STRING functional association network
Organism: Halopseudomonas pachastrellae
Each line gives the genes, then the name.

SFL92261.1, SFL92295.1, SFL92317.1, SFL92339.1, SFL92395.1 -> Mixed, incl. HTH ArsR-type DNA-binding domain, and OsmC/Ohr family
SFL69518.1, SFL69541.1, SFL69566.1, SFL69585.1, SFL69607.1 -> Regulation of polysaccharide metabolic process
SFL80708.1, SFL90285.1, SFL90316.1, SFM29821.1, SFM29875.1 -> Mixed, incl. Glycine transporter, and Sodium:sulfate symporter transmembrane region
SFL81949.1, SFM04818.1, SFM30311.1, SFM30337.1, SFM30639.1, SFM30665.1, SFM30690.1, mnmC, SFM68100.1, SFM68131.1, SFM68159.1, SFM68186.1, SFM83345.1 -> Mostly uncharacterized, incl. HPP family, and DUF34/NIF3 superfamily
mnmC, SFM68100.1, SFM68131.1, SFM68159.1, SFM68186.1 -> Mixed, incl. HPP family, and Diol biosynthetic process
SFL81949.1, SFM04818.1, SFM30311.1, SFM30337.1, SFM83345.1 -> Mixed, incl. DUF34/NIF3 superfamily, and Biosynthesis of vancomycin group antibiotics
SFL92936.1, SFL92971.1, SFL93007.1, SFL93038.1, SFL93067.1, SFL93096.1, SFL93127.1, SFL93212.1, SFL93240.1, SFL93268.1, SFL93297.1, SFL93328.1, SFL93357.1, SFL93389.1, SFL93499.1, SFM05095.1, SFM05121.1, SFM05144.1, SFM05168.1, SFM05192.1, SFM05258.1, SFM05282.1, SFM05306.1, SFM09836.1, SFM11749.1, SFM11766.1, SFM11787.1, SFM11804.1, SFM11824.1, SFM11866.1, SFM11883.1, SFM11907.1, SFM34112.1, SFM41247.1, SFM41274.1, SFM41298.1, SFM41321.1, SFM41350.1, SFM41375.1, SFM41405.1, SFM41431.1, SFM41453.1, SFM41480.1, SFM62966.1, SFM99566.1 -> Mixed, incl. SsuA/THI5-like, and Binding-protein-dependent transport system inner membrane component
SFL92936.1, SFL92971.1, SFL93007.1, SFL93038.1, SFL93067.1, SFL93096.1, SFL93127.1, SFL93212.1, SFL93240.1, SFL93268.1, SFL93297.1, SFL93328.1, SFL93357.1, SFL93389.1, SFL93499.1, SFM05258.1, SFM05282.1, SFM05306.1, SFM11749.1, SFM11766.1, SFM11787.1, SFM11804.1, SFM11824.1, SFM11866.1, SFM11883.1, SFM11907.1, SFM34112.1, SFM62966.1 -> Mixed, incl. SsuA/THI5-like, and Binding-protein-dependent transport system inner membrane component
SFL92936.1, SFL92971.1, SFL93007.1, SFL93038.1, SFL93067.1, SFL93096.1, SFL93127.1, SFL93212.1, SFL93240.1, SFL93268.1, SFL93297.1, SFL93328.1, SFL93357.1, SFL93389.1, SFL93499.1, SFM05258.1, SFM05282.1, SFM05306.1, SFM34112.1, SFM62966.1 -> Mixed, incl. SsuA/THI5-like, and Nitrogen metabolism
SFL93212.1, SFL93240.1, SFL93268.1, SFL93297.1, SFL93328.1, SFL93357.1, SFL93389.1, SFL93499.1, SFM05258.1, SFM05282.1, SFM05306.1, SFM34112.1, SFM62966.1 -> NMT1/THI5 family, and Nitrogen metabolism
SFL93212.1, SFL93240.1, SFL93268.1, SFL93328.1, SFL93357.1, SFL93389.1, SFL93499.1 -> NMT1/THI5 family, and Binding-protein-dependent transport system inner membrane component
SFL92971.1, SFL93007.1, SFL93038.1, SFL93067.1, SFL93096.1 -> Mixed, incl. Fatty acid desaturase, and Xylose isomerase-like, TIM barrel domain
SFM11766.1, SFM11787.1, SFM11804.1, SFM11824.1, SFM11883.1 -> Mixed, incl. Cytokinin biosynthesis, and NMT1/THI5 family
SFM05095.1, SFM05121.1, SFM05144.1, SFM05168.1, SFM05192.1, SFM09836.1, SFM41247.1, SFM41274.1, SFM41298.1, SFM41321.1, SFM41350.1, SFM41375.1, SFM41405.1, SFM41431.1, SFM41453.1, SFM41480.1, SFM99566.1 -> Mixed, incl. SsuA/THI5-like, and Domain of unknown function DUF1989
SFM41247.1, SFM41274.1, SFM41298.1, SFM41321.1, SFM41350.1, SFM41375.1, SFM41405.1, SFM41431.1, SFM41453.1, SFM41480.1, SFM99566.1 -> Mixed, incl. Atrazine degradation, and Fatty acid desaturase
SFM41274.1, SFM41298.1, SFM41321.1, SFM41350.1, SFM41405.1, SFM41431.1 -> Mixed, incl. Fatty acid desaturase, and Synthesis and degradation of ketone bodies
SFL81979.1, SFL99002.1, SFL99022.1, SFM06182.1, SFM18530.1, SFM16359.1, SFM33096.1, SFM33445.1, SFM33476.1, SFM33503.1, SFM84727.1, SFM84759.1, SFM94464.1, SFM94493.1 -> MlaA lipoprotein, and Porin activity
SFM05095.1, SFM05121.1, SFM05144.1, SFM05168.1, SFM05192.1 -> Domain of unknown function DUF1989, and Alkanesulfonate transport
SFL91450.1, SFL91480.1, SFL91508.1, SFL93639.1, SFM11224.1, SFM11560.1, SFM11582.1, SFM11596.1, SFM11610.1, amiF, SFM11652.1, SFM11677.1, SFM11694.1, SFM11714.1, SFM11730.1, SFM98049.1, SFM98069.1, SFM98094.1, SFM98118.1, SFM98143.1, SFM98167.1, SFM98194.1, rutA, rutB, rutC, rutD, SFM98305.1, SFM98326.1, SFM98028.1 -> Mixed, incl. Pyrimidine nucleobase catabolic process, and ABC transporter, permease
SFL81979.1, SFM06182.1, SFM18530.1, SFM33445.1, SFM33476.1, SFM33503.1 -> Mixed, incl. Outer membrane protein, bacterial, and Peptidase S1C
SFL91450.1, SFL91480.1, SFL91508.1, SFL93639.1, SFM11560.1, SFM11582.1, SFM11596.1, SFM11610.1, amiF, SFM11652.1, SFM11677.1, SFM11694.1, SFM11714.1, SFM11730.1, SFM98049.1, SFM98069.1, SFM98094.1, SFM98118.1 -> Mixed, incl. ABC transporter, permease, and ABC transporter substrate-binding protein PnrA-like
SFL91450.1, SFL91480.1, SFL91508.1, SFL93639.1, SFM11582.1, SFM11596.1, SFM11610.1, SFM11677.1 -> ABC transporter, permease, and ABC transporter substrate-binding protein PnrA-like
amiF, SFM11652.1, SFM11694.1, SFM11714.1, SFM11730.1 -> Isochorismatase-like, and succinate-CoA ligase complex
SFM11224.1, SFM98143.1, SFM98167.1, SFM98194.1, rutA, rutB, rutC, rutD, SFM98305.1, SFM98326.1, SFM98028.1 -> Pyrimidine nucleobase catabolic process, and Thiazole synthase activity
rutA, rutB, rutC, rutD, SFM98305.1, SFM98326.1 -> Pyrimidine nucleobase catabolic process
SFL91331.1, SFL91360.1, SFL91390.1, SFL91420.1, SFL91526.1, SFL91555.1, SFL91595.1, SFL91625.1, SFL91703.1, SFL91737.1, SFL91772.1, SFL91800.1, SFL93577.1, SFM23882.1, SFM23907.1, SFM23938.1, SFM23971.1, SFM23998.1, SFM28257.1, SFM28276.1, SFM28301.1, SFM28325.1, SFM28373.1, SFM28395.1, SFM28417.1, SFM28438.1, SFM39488.1, SFM39517.1, SFM39547.1, SFM62795.1, SFM62821.1 -> Mixed, incl. Purine nucleobase metabolic process, and [2Fe-2S]-binding
SFL91331.1, SFL91360.1, SFL91390.1, SFL91420.1, SFL91526.1, SFL91555.1, SFL91595.1, SFL91625.1, SFL91703.1, SFL91737.1, SFL91772.1, SFL91800.1, SFL93577.1, SFM23882.1, SFM23907.1, SFM23938.1, SFM23971.1, SFM23998.1, SFM39488.1, SFM39517.1, SFM39547.1 -> Mixed, incl. Purine nucleobase metabolic process, and Permease for cytosine/purines, uracil, thiamine, allantoin
SFL91331.1, SFL91360.1, SFL91390.1, SFL91420.1, SFL91526.1, SFL91555.1, SFL91595.1, SFL91625.1, SFL91703.1, SFL91737.1, SFL91772.1, SFL91800.1 -> Mixed, incl. Purine nucleobase metabolic process, and Aldehyde oxidase/xanthine dehydrogenase
SFL91526.1, SFL91555.1, SFL91595.1, SFL91625.1, SFL91703.1, SFL91737.1, SFL91772.1 -> Aldehyde oxidase/xanthine dehydrogenase, and Purine nucleobase metabolic process
SFM23882.1, SFM23907.1, SFM23938.1, SFM23971.1, SFM23998.1 -> Hydrolase activity, acting on carbon-nitrogen (but not peptide) bonds, in linear amidines, and Purine-cytosine permease
SFM28301.1, SFM28325.1, SFM28373.1, SFM28417.1, SFM62795.1, SFM62821.1 -> [2Fe-2S]-binding, and Aldehyde oxidase/xanthine dehydrogenase, second molybdopterin binding domain
SFL70132.1, SFL70160.1, SFL70184.1, SFL70210.1, SFL70234.1, SFL84073.1, SFL84092.1, SFL99051.1, livG, livM, SFL99131.1, SFL99157.1, SFL98358.1, SFM05594.1, SFM05617.1, SFM05645.1, SFM05671.1, SFM05699.1, SFM35416.1, greB, SFM35465.1, SFM35490.1, SFM35516.1, SFM35542.1, SFM35575.1, SFM34364.1, SFM32951.1, SFM32973.1, SFM35182.1, SFM35209.1, SFM35233.1, SFM35263.1, SFM35288.1, SFM35314.1, SFM35339.1, SFM35368.1, SFM35392.1, SFM56319.1, SFM56348.1, SFM56375.1, SFM56402.1, SFM56430.1, ureF, ureE, ureC, ureB, ureA, ureD, SFM71331.1, ureG, SFM82224.1, SFM82281.1, SFM82311.1, SFM92137.1, SFM92156.1, SFM92178.1, SFM92198.1, SFM92221.1 -> Mixed, incl. Branched-chain amino acid transport, and ATP-binding cassette (ABC) transporter complex
SFL70132.1, SFL70160.1, SFL70184.1, SFL70210.1, SFL70234.1, SFL84073.1, SFL84092.1, SFM35416.1, greB, SFM35465.1, SFM35490.1, SFM35516.1, SFM35542.1, SFM35575.1, SFM32951.1, SFM32973.1, SFM35182.1, SFM35209.1, SFM35233.1, SFM35263.1, SFM35288.1, SFM35314.1, SFM35339.1, SFM35368.1, SFM35392.1, SFM82224.1, SFM82281.1, SFM82311.1, SFM92137.1, SFM92156.1, SFM92178.1, SFM92198.1, SFM92221.1 -> Mixed, incl. ATP-binding cassette (ABC) transporter complex, and Peptide transport
SFL70132.1, SFL70160.1, SFL70184.1, SFL70210.1, SFL70234.1, SFL84073.1, SFL84092.1, SFM35416.1, greB, SFM35465.1, SFM35490.1, SFM35516.1, SFM35542.1, SFM35575.1, SFM32951.1, SFM32973.1, SFM35182.1, SFM35209.1, SFM35233.1, SFM35263.1, SFM35288.1, SFM35314.1, SFM35339.1, SFM35368.1, SFM35392.1, SFM82224.1, SFM82281.1, SFM82311.1 -> Mixed, incl. ATP-binding cassette (ABC) transporter complex, and AAA domain
SFM35416.1, greB, SFM35465.1, SFM35490.1, SFM35516.1, SFM35542.1, SFM35575.1, SFM35182.1, SFM35209.1, SFM35233.1, SFM35263.1, SFM35288.1, SFM35314.1, SFM35339.1, SFM35368.1, SFM35392.1 -> Mostly uncharacterized, incl. ABC-2 family transporter protein, and AAA domain
SFM35416.1, SFM35182.1, SFM35209.1, SFM35233.1, SFM35263.1, SFM35288.1, SFM35314.1, SFM35339.1, SFM35368.1, SFM35392.1 -> Mixed, incl. ABC-2 family transporter protein, and AAA domain
SFM35416.1, SFM35263.1, SFM35288.1, SFM35314.1, SFM35368.1 -> Mixed, incl. AAA domain, and ATPase family associated with various cellular activities (AAA)
greB, SFM35465.1, SFM35490.1, SFM35516.1, SFM35542.1, SFM35575.1 -> Mixed, incl. Transcription elongation factor GreA/GreB, and MacB, ATP-binding domain
SFL70132.1, SFL70160.1, SFL70184.1, SFL70210.1, SFL70234.1, SFL84073.1, SFL84092.1, SFM32951.1, SFM32973.1, SFM82224.1, SFM82281.1, SFM82311.1 -> Mixed, incl. ATP-binding cassette (ABC) transporter complex, and Cold shock, CspA
SFL70132.1, SFL70160.1, SFL70184.1, SFL70210.1, SFL70234.1 -> Mixed, incl. Cold shock, CspA, and ATP-binding cassette (ABC) transporter complex
